Flp/Tad pili in Georgenia faecalis ZLJ0423

Genome GCF_003710105.1 (Actinomycetota); 3 of 12 orthologous groups present.

- CpaB, Flp/Tad pilus assembly protein CpaB/RcpC (COG3745): EBO36_RS02390 (WP_122823214.1, 230 aa)
- CpaF, Flp/Tad pilus assembly ATPase CpaF/TadA (COG4962): EBO36_RS00910 (WP_122822953.1, 388 aa)
- TadB, Flp/Tad pilus assembly platform protein TadB (COG4965): EBO36_RS00915 (WP_122822954.1, 247 aa)
Not found in this genome: CpaA (COG4960), CpaC (COG4964), CpaE (COG4963), Flp (COG3847), RcpB (COG6008), TadC (COG2064), TadD (COG5010), TadE (COG4961), TadF (COG6007)
